Lipoprotein biosynthesis (signal peptide cleavage) in Azospirillum humicireducens

Class: Protein modification. Proteins placed by automatic annotation (unreviewed entries).

Other members. Genes: lspA (A6A40_02570, A0A160JDW1)
